Lipid A biosynthesis in Candidatus Formimonas warabiya DCMF

Genome GCF_002777255.1 (Clostridia); 2 of 9 orthologous groups present.

- LpxC, UDP-3-O-acyl-N-acetylglucosamine deacetylase (COG0774; EC 3.5.1.108): DCMF_RS20660 (WP_148136176.1, 292 aa)
  a UDP-3-O-[(3R)-3-hydroxyacyl]-N-acetyl-alpha-D-glucosamine + H2O = a UDP-3-O-[(3R)-3-hydroxyacyl]-alpha-D-glucosamine + acetate
- LpxD, UDP-3-O-[3-hydroxymyristoyl] glucosamine N-acyltransferase (COG1044; EC 2.3.1.191): DCMF_RS21290 (WP_148136289.1, 212 aa), DCMF_RS21335 (WP_148136297.1, 196 aa)
  a UDP-3-O-[(3R)-3-hydroxyacyl]-alpha-D-glucosamine + a (3R)-hydroxyacyl-[ACP] = a UDP-2-N,3-O-bis[(3R)-3-hydroxyacyl]-alpha-D-glucosamine + holo-[ACP] + H(+)
Not found in this genome: LpxA (COG1043), LpxB (COG0763), LpxK (COG1663), KdsA (COG2877), KdsB (COG1212), KdtA (COG1519), LpxP (COG1560)
